# Glyoxylate and dicarboxylate metabolism - Leucobacter tenebrionis
KEGG pathway ltn00630
Organism: Leucobacter tenebrionis (Prokaryotes > Bacteria > Actinomycetota > Leucobacter)
Genes are placed on KEGG's reference pathway by orthology. The organism may not use every step.
Class: Metabolism > Carbohydrate metabolism

Glyoxylate cycle (module M00012, complete in this genome):
1) Acetyl-CoA + Oxaloacetate <=> Citrate. Citrate + CoA <=> Acetyl-CoA + H2O + Oxaloacetate (R00351, EC 2.3.3.1, 2.3.3.5). Catalysed by citrate synthase: KVY00_03460; 2-methylcitrate synthase: KVY00_03530.
2) Citrate <=> cis-Aconitate. Citrate <=> cis-Aconitate + H2O (R01325, EC 4.2.1.3). Catalysed by aconitate hydratase A / 2-methylisocitrate dehydratase: acnA (KVY00_01100).
3) cis-Aconitate <=> Isocitrate. Isocitrate <=> cis-Aconitate + H2O (R01900, EC 4.2.1.3). Catalysed by aconitate hydratase A / 2-methylisocitrate dehydratase: acnA.
4) Isocitrate => Glyoxylate. Isocitrate <=> Succinate + Glyoxylate (R00479, EC 4.1.3.1). Catalysed by isocitrate/methylisocitrate lyase: KVY00_02360.
5) Acetyl-CoA + Glyoxylate <=> (S)-Malate. (S)-Malate + CoA <=> Acetyl-CoA + H2O + Glyoxylate (R00472, EC 2.3.3.9). Catalysed by malate synthase: aceB (KVY00_15145).
6) (S)-Malate <=> Oxaloacetate. (S)-Malate + NAD+ <=> Oxaloacetate + NADH + H+ (R00342, EC 1.1.1.37). Catalysed by malate dehydrogenase: KVY00_03390.

Further reactions:
* Acetyl-CoA => Acetoacetyl-CoA. 2 Acetyl-CoA <=> CoA + Acetoacetyl-CoA (R00238, EC 2.3.1.9). Catalysed by acetyl-CoA C-acetyltransferase: KVY00_08215, KVY00_10465.
* Propanoyl-CoA => (S)-Methylmalonyl-CoA. ATP + Propanoyl-CoA + HCO3- <=> ADP + Orthophosphate + (S)-Methylmalonyl-CoA (R01859, EC 6.4.1.3). Catalysed by acetyl-CoA/propionyl-CoA/long-chain acyl-CoA carboxylase, biotin carboxylase, biotin carboxyl carrier protein: KVY00_00160, KVY00_07115; propionyl-CoA/long-chain acyl-CoA carboxylase carboxyl transferase subunit: KVY00_06995.
* Glycolate + Oxygen <=> Glyoxylate + Hydrogen peroxide (R00475, EC 1.1.3.15). Catalysed by glycolate dehydrogenase FAD-linked subunit: KVY00_00195.
* Glycine => L-Serine. 5,10-Methylenetetrahydrofolate + Glycine + H2O <=> Tetrahydrofolate + L-Serine (R00945, EC 2.1.2.1). Catalysed by glycine hydroxymethyltransferase: KVY00_06965.
* Glycine => Ammonia. Glycine + Tetrahydrofolate + NAD+ <=> 5,10-Methylenetetrahydrofolate + Ammonia + CO2 + NADH + H+ (R01221, EC 1.4.1.27). Catalysed by dihydrolipoyl dehydrogenase: lpdA (KVY00_01170).
* Formate <=> CO2. Formate + NAD+ <=> H+ + CO2 + NADH (R00519, EC 1.17.1.9). Catalysed by formate dehydrogenase major subunit: KVY00_05210; formate dehydrogenase iron-sulfur subunit: KVY00_05205.
* 2-Oxoglutarate + Glyoxylate => 2-Hydroxy-3-oxoadipate. 2-Hydroxy-3-oxoadipate + CO2 <=> 2-Oxoglutarate + Glyoxylate (R00474, EC 2.2.1.5). Catalysed by multifunctional 2-oxoglutarate metabolism enzyme: KVY00_04445.
* Glycolate => Glyoxylate. Glycolate + Acceptor <=> Glyoxylate + Reduced acceptor (R00476, EC 1.1.99.14). Catalysed by glycolate dehydrogenase FAD-linked subunit: KVY00_00195.
* L-Glutamate => L-Glutamine. ATP + L-Glutamate + Ammonia <=> ADP + Orthophosphate + L-Glutamine (R00253, EC 6.3.1.2). Catalysed by glutamine synthetase: glnA (KVY00_01195), glnA (KVY00_01240).
* D-Glycerate => 2-Phospho-D-glycerate. D-Glycerate + ATP <=> 2-Phospho-D-glycerate + ADP (R08572, EC 2.7.1.165). Catalysed by glycerate 2-kinase: KVY00_09815.
* Acetate => Acetyl-CoA. ATP + Acetate + CoA <=> AMP + Diphosphate + Acetyl-CoA (R00235, EC 6.2.1.1). Catalysed by acetyl-CoA synthetase: acs (KVY00_01570), acs (KVY00_06310), KVY00_07450.
* 4-Hydroxy-2-oxoglutarate <=> Pyruvate + Glyoxylate (R00470, EC 4.1.3.42). Catalysed by 2-dehydro-3-deoxyphosphogluconate aldolase / (4S)-4-hydroxy-2-oxoglutarate aldolase: KVY00_06645.
* N-Formylderivatives => Formate. Formamide + H2O <=> Formate + Ammonia (R00524, EC 3.5.1.49). Catalysed by formamidase: KVY00_11025.
* N-Formylderivatives => Formate. 10-Formyltetrahydrofolate + H2O <=> Formate + Tetrahydrofolate (R00944, EC 3.5.1.10). Catalysed by formyltetrahydrofolate deformylase: purU (KVY00_06970).
* meso-Tartaric acid <=> 2-Hydroxy-3-oxosuccinate. meso-Tartaric acid + NAD+ <=> 2-Hydroxy-3-oxosuccinate + NADH + H+ (R02545, EC 1.1.1.93). Catalysed by tartrate dehydrogenase/decarboxylase / D-malate dehydrogenase: KVY00_08840.
* (R,R)-Tartaric acid <=> 2-Hydroxy-3-oxosuccinate. (R,R)-Tartaric acid + NAD+ <=> 2-Hydroxy-3-oxosuccinate + NADH + H+ (R06180, EC 1.1.1.93). Catalysed by tartrate dehydrogenase/decarboxylase / D-malate dehydrogenase: KVY00_08840.

Modules complete in this genome:
* Glyoxylate cycle (M00012)
